Organism: Ananas comosus
Source: MapMan bin assignment (PLAZA 5.0)

Genes assigned to this bin (1):
- LOC109709327 (cation-chloride cotransporter 1)

MapMan bin: Solute transport > carrier-mediated transport > APC superfamily > cation:chloride co-transporter (CCC)
Identifier: 24.2.3.9
Parent bin: Solute transport > carrier-mediated transport > APC superfamily
